MapMan bin: Protein biosynthesis > ribosome biogenesis > small ribosomal subunit (SSU) > SSU proteome > component RPS9
Species: Ceratophyllum demersum
Database: MapMan bin assignment (PLAZA 5.0)
Identifier: 17.1.3.1.10
Parent bin: Protein biosynthesis > ribosome biogenesis > small ribosomal subunit (SSU) > SSU proteome

Genes assigned to this bin (4):
- CDE02G4776
- CDE04G3610
- CDE06G0124
- CDE09G1115
